UMP biosynthesis via salvage pathway in Candida maltosa Xu316

Class: Pyrimidine metabolism. Proteins placed by automatic annotation (unreviewed entries).

Sub-pathway: UMP from uridine
Step 1 of 1: uridine/cytidine kinase (EC 2.7.1.48). Genes: G210_3109 (M3IV58)
  uridine + ATP = UMP + ADP + H(+) [RHEA:16825]
  cytidine + ATP = CMP + ADP + H(+) [RHEA:24674]
